# Citrate cycle (TCA cycle) - Rousettus aegyptiacus (Egyptian rousette)
KEGG pathway ray00020
Organism: Rousettus aegyptiacus (Egyptian rousette) (Eukaryotes > Animals > Mammals > Chiroptera)
Genes are placed on KEGG's reference pathway by orthology. The organism may not use every step.
Class: Metabolism > Carbohydrate metabolism

The citrate cycle (TCA cycle, Krebs cycle) is an important aerobic pathway for the final steps of the oxidation of carbohydrates and fatty acids. The cycle starts with acetyl-CoA, the activated form of acetate, derived from glycolysis and pyruvate oxidation for carbohydrates and from beta oxidation of fatty acids. The two-carbon acetyl group in acetyl-CoA is transferred to the four-carbon compound of oxaloacetate to form the six-carbon compound of citrate. In a series of reactions two carbons in citrate are oxidized to CO2 and the reaction pathway supplies NADH for use in the oxidative phosphorylation and other metabolic processes. The pathway also supplies important precursor metabolites including 2-oxoglutarate. At the end of the cycle the remaining four-carbon part is transformed back to oxaloacetate. According to the genome sequence data, many organisms seem to lack genes for the full cycle, but contain genes for specific segments.

## Citrate cycle (TCA cycle, Krebs cycle) (module M00009, complete in this genome)
1. Acetyl-CoA + Oxaloacetate <=> Citrate. Citrate + CoA <=> Acetyl-CoA + H2O + Oxaloacetate (R00351, EC 2.3.3.1). Catalysed by citrate synthase: CS (107521232).
2. Citrate <=> Isocitrate. Citrate <=> cis-Aconitate + H2O (R01325, EC 4.2.1.3). Catalysed by aconitate hydratase: ACO2 (107505586), ACO1 (107507415). Then: Isocitrate <=> cis-Aconitate + H2O (R01900, EC 4.2.1.3). Catalysed by aconitate hydratase: ACO2, ACO1. Alternatively: Citrate <=> Isocitrate (R01324, EC 4.2.1.3). Catalysed by aconitate hydratase: ACO2, ACO1.
3. Isocitrate => 2-Oxoglutarate. Isocitrate + NADP+ <=> Oxalosuccinate + NADPH + H+ (R01899, EC 1.1.1.42). Catalysed by isocitrate dehydrogenase: IDH1 (107505158), IDH2 (107514157). Then: Oxalosuccinate <=> 2-Oxoglutarate + CO2 (R00268, EC 1.1.1.42). Catalysed by isocitrate dehydrogenase: IDH1, IDH2. Alternatively: Isocitrate + NADP+ <=> 2-Oxoglutarate + CO2 + NADPH + H+ (R00267, EC 1.1.1.42). Catalysed by isocitrate dehydrogenase: IDH1, IDH2. Alternatively: Isocitrate + NAD+ <=> 2-Oxoglutarate + CO2 + NADH + H+ (R00709, EC 1.1.1.41). Catalysed by isocitrate dehydrogenase (NAD+): IDH3B (107511160), 107507395, IDH3G (107504701), IDH3A (107500510).
4. 2-Oxoglutarate + Enzyme N6-(lipoyl)lysine => [Dihydrolipoyllysine-residue succinyltransferase] S-succinyldihydrolipoyllysine. 2-Oxoglutarate + Thiamin diphosphate <=> 3-Carboxy-1-hydroxypropyl-ThPP + CO2 (R00621, EC 1.2.4.2). Catalysed by 2-oxoglutarate dehydrogenase E1 component: OGDHL (107508920), OGDH (107512393). Then: 3-Carboxy-1-hydroxypropyl-ThPP + Enzyme N6-(lipoyl)lysine <=> [Dihydrolipoyllysine-residue succinyltransferase] S-succinyldihydrolipoyllysine + Thiamin diphosphate (R03316, EC 1.2.4.2). Catalysed by 2-oxoglutarate dehydrogenase E1 component: OGDHL, OGDH. Alternatively: 2-Oxoglutarate + Enzyme N6-(lipoyl)lysine <=> [Dihydrolipoyllysine-residue succinyltransferase] S-succinyldihydrolipoyllysine + CO2 (R01700, EC 1.2.4.2). Catalysed by 2-oxoglutarate dehydrogenase E1 component: OGDHL, OGDH.
5. [Dihydrolipoyllysine-residue succinyltransferase] S-succinyldihydrolipoyllysine <=> Succinyl-CoA + Enzyme N6-(dihydrolipoyl)lysine. Succinyl-CoA + Enzyme N6-(dihydrolipoyl)lysine <=> CoA + [Dihydrolipoyllysine-residue succinyltransferase] S-succinyldihydrolipoyllysine (R02570, EC 2.3.1.61). Catalysed by 2-oxoglutarate dehydrogenase E2 component (dihydrolipoamide succinyltransferase): DLST (107504820).
6. Enzyme N6-(dihydrolipoyl)lysine <=> Enzyme N6-(lipoyl)lysine. Enzyme N6-(dihydrolipoyl)lysine + NAD+ <=> Enzyme N6-(lipoyl)lysine + NADH + H+ (R07618, EC 1.8.1.4). Catalysed by dihydrolipoyl dehydrogenase: DLD (107501077).
7. Succinyl-CoA <=> Succinate. GTP + Succinate + CoA <=> GDP + Orthophosphate + Succinyl-CoA (R00432, EC 6.2.1.4). Catalysed by succinyl-CoA synthetase alpha subunit: SUCLG1 (107506371); succinyl-CoA synthetase beta subunit: SUCLG2 (107513486), SUCLA2 (107520931). Alternatively: ITP + Succinate + CoA <=> IDP + Orthophosphate + Succinyl-CoA (R00727, EC 6.2.1.4). Catalysed by succinyl-CoA synthetase alpha subunit: SUCLG1; succinyl-CoA synthetase beta subunit: SUCLG2, SUCLA2.
8. Succinate <=> Fumarate. Quinone + Succinate <=> Hydroquinone + Fumarate (R02164, EC 1.3.5.1). Catalysed by succinate dehydrogenase (ubiquinone) flavoprotein subunit: SDHA (107499960); succinate dehydrogenase (ubiquinone) iron-sulfur subunit: SDHB (107501827); succinate dehydrogenase (ubiquinone) cytochrome b560 subunit: SDHC (107504683); succinate dehydrogenase (ubiquinone) membrane anchor subunit: SDHD (107512967).
9. Fumarate <=> (S)-Malate. (S)-Malate <=> Fumarate + H2O (R01082, EC 4.2.1.2). Catalysed by fumarate hydratase, class II: FH (107521751).
10. (S)-Malate <=> Oxaloacetate. (S)-Malate + NAD+ <=> Oxaloacetate + NADH + H+ (R00342, EC 1.1.1.37). Catalysed by malate dehydrogenase: MDH1 (107519878); malate dehydrogenase: MDH2 (107511802).

## Pyruvate oxidation, pyruvate => acetyl-CoA (module M00307, complete in this genome)
1. Pyruvate + Thiamin diphosphate => 2-(alpha-Hydroxyethyl)thiamine diphosphate. Pyruvate + Thiamin diphosphate <=> 2-(alpha-Hydroxyethyl)thiamine diphosphate + CO2 (R00014, EC 1.2.4.1). Catalysed by pyruvate dehydrogenase E1 component subunit alpha: PDHA1 (107511924), PDHA2 (107510629); pyruvate dehydrogenase E1 component subunit beta: PDHB (107503397).
2. 2-(alpha-Hydroxyethyl)thiamine diphosphate + Enzyme N6-(lipoyl)lysine <=> [Dihydrolipoyllysine-residue acetyltransferase] S-acetyldihydrolipoyllysine + Thiamin diphosphate (R03270, EC 1.2.4.1). Catalysed by pyruvate dehydrogenase E1 component subunit alpha: PDHA1, PDHA2; pyruvate dehydrogenase E1 component subunit beta: PDHB.
3. [Dihydrolipoyllysine-residue acetyltransferase] S-acetyldihydrolipoyllysine <=> Acetyl-CoA + Enzyme N6-(dihydrolipoyl)lysine. Acetyl-CoA + Enzyme N6-(dihydrolipoyl)lysine <=> CoA + [Dihydrolipoyllysine-residue acetyltransferase] S-acetyldihydrolipoyllysine (R02569, EC 2.3.1.12). Catalysed by pyruvate dehydrogenase E2 component (dihydrolipoyllysine-residue acetyltransferase): DLAT (107512964).
* Alternative to steps 1-3: Pyruvate => Acetyl-CoA. Pyruvate + CoA + NAD+ <=> Acetyl-CoA + CO2 + NADH + H+ (R00209, EC 1.2.1.104). Catalysed by pyruvate dehydrogenase E1 component subunit alpha: PDHA1, PDHA2; pyruvate dehydrogenase E1 component subunit beta: PDHB; dihydrolipoyl dehydrogenase: DLD; pyruvate dehydrogenase E2 component (dihydrolipoyllysine-residue acetyltransferase): DLAT.
4. Enzyme N6-(dihydrolipoyl)lysine <=> Enzyme N6-(lipoyl)lysine. Reaction R07618 (DLD), as in step 6 of module M00009.

## Further reactions
* Acetyl-CoA + Oxaloacetate <=> Citrate. ATP + Citrate + CoA <=> ADP + Orthophosphate + Acetyl-CoA + Oxaloacetate (R00352, EC 2.3.3.8). Catalysed by ATP citrate (pro-S)-lyase: ACLY (107513807).
* Oxaloacetate => Phosphoenolpyruvate. GTP + Oxaloacetate <=> GDP + Phosphoenolpyruvate + CO2 (R00431, EC 4.1.1.32). Catalysed by phosphoenolpyruvate carboxykinase (GTP): PCK1 (107500094).
* Oxaloacetate => Phosphoenolpyruvate. ITP + Oxaloacetate <=> IDP + Phosphoenolpyruvate + CO2 (R00726, EC 4.1.1.32). Catalysed by phosphoenolpyruvate carboxykinase (GTP): PCK1.
* Pyruvate => Oxaloacetate. ATP + Pyruvate + HCO3- <=> ADP + Orthophosphate + Oxaloacetate (R00344, EC 6.4.1.1). Catalysed by pyruvate carboxylase: PC (107503819).

## Compounds on the reference map, across all species
Pyruvate; Acetyl-CoA; 2-Oxoglutarate; Oxaloacetate; Succinate; Thiamin diphosphate; Phosphoenolpyruvate; Succinyl-CoA; Fumarate; (S)-Malate; Citrate; Isocitrate; cis-Aconitate; 2-(alpha-Hydroxyethyl)thiamine diphosphate; Oxalosuccinate; 3-Carboxy-1-hydroxypropyl-ThPP; Enzyme N6-(lipoyl)lysine; Enzyme N6-(dihydrolipoyl)lysine; [Dihydrolipoyllysine-residue succinyltransferase] S-succinyldihydrolipoyllysine; [Dihydrolipoyllysine-residue acetyltransferase] S-acetyldihydrolipoyllysine

## Modules complete in this genome
* Citrate cycle, first carbon oxidation, oxaloacetate => 2-oxoglutarate (M00010)
* Citrate cycle, second carbon oxidation, 2-oxoglutarate => oxaloacetate (M00011)
* Gluconeogenesis, oxaloacetate => fructose-6P (M00003)
* Citrate cycle (TCA cycle, Krebs cycle) (M00009)
* Pyruvate oxidation, pyruvate => acetyl-CoA (M00307)

## Related pathways
* Glycolysis / Gluconeogenesis; Ascorbate and aldarate metabolism; Fatty acid biosynthesis; Fatty acid elongation; Fatty acid degradation; Oxidative phosphorylation; Arginine biosynthesis; Alanine, aspartate and glutamate metabolism; Valine, leucine and isoleucine degradation; Tyrosine metabolism; D-Amino acid metabolism; Glyoxylate and dicarboxylate metabolism
